# Protein homeostasis > protein quality control > plastidial Hsp70 chaperone system > chaperone (cpHsc70)

Organism: Lolium perenne
Source: MapMan bin assignment (PLAZA 5.0)

Genes assigned to this bin (2):
- V3.Lp_chr1_0G6310
- V3.Lp_chr1_0G6308

Identifier: 19.1.4.1
Parent bin: Protein homeostasis > protein quality control > plastidial Hsp70 chaperone system
